# Protein homeostasis > ubiquitin-proteasome system > membrane-associated protein degradation > ER-associated protein degradation (ERAD) > HRD1 E3 ubiquitin ligase complex > associated plant-specific component PAWH

Organism: Panicum hallii
Source: MapMan bin assignment (PLAZA 5.0)

Genes assigned to this bin (1):
- Pahal.9G089500

Identifier: 19.2.4.2.1.6
Parent bin: Protein homeostasis > ubiquitin-proteasome system > membrane-associated protein degradation > ER-associated protein degradation (ERAD) > HRD1 E3 ubiquitin ligase complex
